One subsystem of Gut microbiome atlas model msp_0210, a genome-scale metabolic model of unclassified Ruminococcus (metagenomic species pangenome msp_0210): 3 reactions.
The model file names no subsystems; reactions are grouped by the subsystem or pathway that their identifiers have in BiGG, VMH, KEGG or MetaCyc, so a group may be only a fragment of its pathway.

reaction | equation | compartment | EC | gene rule | PMID
L-Lysine carboxy-lyase | L-Lysine + H+ → CO2 + Cadaverine | cytosol | 4.1.1.18 | - | -
L-3-Aminobutyryl-CoA ammonia-lyase | L-3-Aminobutyryl-CoA → NH3 + Crotonyl-CoA | cytosol | 4.3.1.14 | - | -
5,10-Methylenetetrahydrofolate:glycine hydroxymethyltransferase | Glycine + 4-Trimethylammoniobutanal ⇌ 3-Hydroxy-N6,N6,N6-trimethyl-L-lysine | cytosol | 2.1.2.1, 4.1.2.- | - | -

Subsystem: Lysine degradation